Vesicle trafficking > endocytic trafficking > ESCRT-mediated sorting > VPS4-VTA1 ESCRT-disassembly complex > regulatory component VTA1
Triticum dicoccoides, MapMan bin assignment (PLAZA 5.0)

Identifier: 22.4.1.4.2
Parent bin: Vesicle trafficking > endocytic trafficking > ESCRT-mediated sorting > VPS4-VTA1 ESCRT-disassembly complex

Genes assigned to this bin (2):
- LOC119335800 (protein HOMOLOG OF MAMMALIAN LYST-INTERACTING PROTEIN 5)
- TRIDC7AG028470
